Protoheme biosynthesis in Horticoccus luteus

Class: Porphyrin-containing compound metabolism. Proteins placed by automatic annotation (unreviewed entries).

Sub-pathway: protoheme from protoporphyrin-IX
Step 1 of 1: protoporphyrin ferrochelatase (EC 4.98.1.1); coproporphyrin ferrochelatase (EC 4.99.1.9). Genes: hemH (K0B96_12690, A0A8F9XGF3)
  heme b + 2 H(+) = protoporphyrin IX + Fe(2+) [RHEA:22584]
  Fe-coproporphyrin III + 2 H(+) = coproporphyrin III + Fe(2+) [RHEA:49572]

Not placed at a step:
Member: coproporphyrinogen III oxidase (coproporphyrin-forming) (EC 1.3.3.15). Genes: hemG (K0B96_06200, A0A8F9TVW1)
  coproporphyrinogen III + 3 O2 = coproporphyrin III + 3 H2O2 [RHEA:43436]
